# Protein homeostasis > proteolysis > cysteine-type peptidase activities > C26-class gamma-glutamyl peptidase

Organism: Glycine max
Source: MapMan bin assignment (PLAZA 5.0)

Genes assigned to this bin (4):
- LOC100777176 (gamma-glutamyl peptidase 5)
- LOC100794668 (gamma-glutamyl peptidase 5)
- LOC100808286 (gamma-glutamyl peptidase 5-like)
- LOC100813163 (gamma-glutamyl peptidase 5)

Identifier: 19.4.1.5
Parent bin: Protein homeostasis > proteolysis > cysteine-type peptidase activities
